# Protein translocation > peroxisome > importomer translocation system > receptor export system > PEX1-PEX6 membrane anchor component PEX26

Organism: Oropetium thomaeum
Source: MapMan bin assignment (PLAZA 5.0)

Genes assigned to this bin (1):
- Ot_Chr2_g16302

Identifier: 23.4.1.5.2
Parent bin: Protein translocation > peroxisome > importomer translocation system > receptor export system
